Organism: Rudaeicoccus suwonensis. Proteins placed by automatic annotation (unreviewed entries).

Member: purine-nucleoside phosphorylase (EC 2.4.2.1). Genes: BKA23_0525 (A0A561E800)
  a purine D-ribonucleoside + phosphate = a purine nucleobase + alpha-D-ribose 1-phosphate [RHEA:19805]
Member: purine-nucleoside phosphorylase (EC 2.4.2.1). Genes: BKA23_0859 (A0A561E8X2)
  a purine 2'-deoxy-D-ribonucleoside + phosphate = a purine nucleobase + 2-deoxy-alpha-D-ribose 1-phosphate [RHEA:36431]

Pathway: purine nucleoside salvage (purine metabolism) in Rudaeicoccus suwonensis.
